MapMan bin: Protein homeostasis > ubiquitin-proteasome system > membrane-associated protein degradation > ER-associated protein degradation (ERAD) > substrate processing
Species: Triticum aestivum
Database: MapMan bin assignment (PLAZA 5.0)
Identifier: 19.2.4.2.3
Parent bin: Protein homeostasis > ubiquitin-proteasome system > membrane-associated protein degradation > ER-associated protein degradation (ERAD)
Child terms with annotated genes: Protein homeostasis > ubiquitin-proteasome system > membrane-associated protein degradation > ER-associated protein degradation (ERAD) > substrate processing > E4 multiubiquitination enzyme (UFD2) (3); Protein homeostasis > ubiquitin-proteasome system > membrane-associated protein degradation > ER-associated protein degradation (ERAD) > substrate processing > ubiquitin-binding adaptor (UFD3) (4); Protein homeostasis > ubiquitin-proteasome system > membrane-associated protein degradation > ER-associated protein degradation (ERAD) > substrate processing > deubiquinating protease (OTU1) (3); Protein homeostasis > ubiquitin-proteasome system > membrane-associated protein degradation > ER-associated protein degradation (ERAD) > substrate processing > deglycosylating peptide:N-glycanase (PNG1) (3)

Protein homeostasis > ubiquitin-proteasome system > membrane-associated protein degradation > ER-associated protein degradation (ERAD) > substrate processing > E4 multiubiquitination enzyme (UFD2) (3):
- LOC123149201 (probable ubiquitin conjugation factor E4)
- LOC123156160 (probable ubiquitin conjugation factor E4)
- LOC123167814 (probable ubiquitin conjugation factor E4)

Protein homeostasis > ubiquitin-proteasome system > membrane-associated protein degradation > ER-associated protein degradation (ERAD) > substrate processing > ubiquitin-binding adaptor (UFD3) (4):
TraesCS5A03G0497600 LOC123188895 LOC123045064 LOC123052907

Protein homeostasis > ubiquitin-proteasome system > membrane-associated protein degradation > ER-associated protein degradation (ERAD) > substrate processing > deubiquinating protease (OTU1) (3):
- LOC123152026 (OVARIAN TUMOR DOMAIN-containing deubiquitinating enzyme 1)
- LOC123161118 (OVARIAN TUMOR DOMAIN-containing deubiquitinating enzyme 1)
- LOC123170258 (OVARIAN TUMOR DOMAIN-containing deubiquitinating enzyme 1)

Protein homeostasis > ubiquitin-proteasome system > membrane-associated protein degradation > ER-associated protein degradation (ERAD) > substrate processing > deglycosylating peptide:N-glycanase (PNG1) (3):
LOC123044749, LOC123052608, LOC123188515
